S-adenosyl-L-methionine biosynthesis in Rosenbergiella nectarea

Class: Amino-acid biosynthesis. Proteins placed by automatic annotation (unreviewed entries).

Sub-pathway: S-adenosyl-L-methionine from L-methionine
Step 1 of 1: methionine adenosyltransferase (EC 2.5.1.6). Genes: metK (SAMN05216522_102301, A0A1H9FFS8)
  L-methionine + ATP + H2O = S-adenosyl-L-methionine + phosphate + diphosphate [RHEA:21080]
